One subsystem of EMBL GEMs Actinoalloteichus cyanogriseus NRRL B 2194, a genome-scale metabolic model of Actinoalloteichus cyanogriseus NRRL B 2194: 10 reactions and 17 genes.
The model file names no subsystems; reactions are grouped by the subsystem or pathway that their identifiers have in BiGG, VMH, KEGG or MetaCyc, so a group may be only a fragment of its pathway.

1. Glucose 6-phosphate dehydrogenase, EC 1.1.1.49
   D-Glucose 6-phosphate + NADP+ <-> 6-phospho-D-glucono-1,5-lactone + H+ + NADPH  (cytosol)
   Genes: WP_026420101.1

2. 6-phosphogluconolactonase, EC 3.1.1.31
   6-phospho-D-glucono-1,5-lactone + H2O -> 6-Phospho-D-gluconate + H+  (cytosol)
   Genes: WP_030105668.1 or WP_030105943.1

3. 6-phosphogluconate dehydratase, EC 4.2.1.12
   6-Phospho-D-gluconate -> 2-Dehydro-3-deoxy-D-gluconate 6-phosphate + H2O  (cytosol)
   Genes: WP_030103896.1

4. 2-dehydro-3-deoxy-phosphogluconate aldolase, EC 4.1.2.55
   2-Dehydro-3-deoxy-D-gluconate 6-phosphate -> Glyceraldehyde 3-phosphate + Pyruvate  (cytosol)
   Genes: WP_026418290.1 or WP_026418680.1

5. Transaldolase, EC 2.2.1.2
   Glyceraldehyde 3-phosphate + Sedoheptulose 7-phosphate <-> D-Erythrose 4-phosphate + D-Fructose 6-phosphate  (cytosol)
   Genes: WP_030105946.1

6. Transketolase, EC 2.2.1.1
   D-Erythrose 4-phosphate + D-Xylulose 5-phosphate <-> D-Fructose 6-phosphate + Glyceraldehyde 3-phosphate  (cytosol)
   Genes: WP_026418279.1 or WP_081893542.1 or (WP_030105898.1 and WP_051314081.1) or (WP_030107471.1 and WP_051314081.1)

7. Transketolase, EC 2.2.1.1
   Alpha-D-Ribose 5-phosphate + D-Xylulose 5-phosphate <-> Glyceraldehyde 3-phosphate + Sedoheptulose 7-phosphate  (cytosol)
   Genes: WP_026418279.1 or WP_081893542.1 or (WP_030105898.1 and WP_051314081.1) or (WP_030107471.1 and WP_051314081.1)

8. Phosphogluconate dehydrogenase, EC 1.1.1.44
   6-Phospho-D-gluconate + NADP+ -> CO2 + NADPH + D-Ribulose 5-phosphate  (cytosol)
   Genes: WP_026417851.1 or WP_030227804.1

9. Ribulose 5-phosphate 3-epimerase, EC 5.1.3.1
   D-Ribulose 5-phosphate <-> D-Xylulose 5-phosphate  (cytosol)
   Genes: WP_030106679.1

10. Ribose-5-phosphate isomerase, EC 5.3.1.6
   Alpha-D-Ribose 5-phosphate <-> D-Ribulose 5-phosphate  (cytosol)
   Genes: WP_026418416.1 or WP_026418526.1

Subsystem: Pentose phosphate pathway